Organism: Rhodopirellula baltica SH 1, genome GCF_000196115.1 (Planctomycetota); 12 of 18 orthologous groups of one pathway present.

- Pgi, Glucose-6-phosphate isomerase (COG0166; EC 5.3.1.9): RB_RS00870 (WP_164921298.1, 471 aa)
- PfkA, 6-phosphofructokinase, ATP- or PPi-dependent (COG0205; EC 2.7.1.11;EC 2.7.1.90): RB_RS15440 (WP_037198907.1, 429 aa), RB_RS21895 (WP_164922349.1, 408 aa)
- RbsK, 6-phosphofructokinase, ribokinase family (COG0524; EC 2.7.1.11): RB_RS06895 (WP_011119387.1, 314 aa), RB_RS10445 (WP_011120323.1, 342 aa), RB_RS17845 (WP_007338792.1, 358 aa), RB_RS25690 (WP_007339822.1, 331 aa)
- Fba, Fructose bisphosphate aldolase, class II (COG0191; EC 4.1.2.13): RB_RS13685 (WP_007333980.1, 340 aa)
- FbaB, Fructose bisphosphate aldolase, class IA (COG1830; EC 4.1.2.13): RB_RS09440 (WP_164921780.1, 350 aa)
- TpiA, Triosephosphate isomerase (COG0149; EC 5.3.1.1): RB_RS14465 (WP_011121241.1, 254 aa)
- GapA, Glyceraldehyde-3-phosphate dehydrogenase (COG0057; EC 1.2.1.12): RB_RS05185 (WP_011118955.1, 342 aa)
- Pgk, 3-phosphoglycerate kinase (COG0126; EC 2.7.2.3): RB_RS21690 (WP_011122791.1, 397 aa)
- GpmI, Phosphoglycerate mutase, BPG-independent (COG0696; EC 5.4.2.12): RB_RS17510 (WP_011121922.1, 543 aa)
- ApgM, Phosphoglycerate mutase, BPG-independent, archaeal type (COG3635; EC 5.4.2.12): RB_RS18265 (WP_011122076.1, 413 aa)
- Eno, Enolase (COG0148; EC 4.2.1.11): RB_RS25735 (WP_011123706.1, 428 aa)
- PykF, Pyruvate kinase (COG0469; EC 2.7.1.40): RB_RS21230 (WP_011122699.1, 476 aa)
Not found in this genome: Glk (COG0837), Hxk (COG5026), OxdD (COG2140), Pfk2 (COG4809), Fba1 (COG3588), GpmA (COG0588)

Pathway or system: Glycolysis.
